Organism: Brassica juncea

Inferred computationally, by protein orthology, from the curated rice pathway; names of forms and residue numbers follow that pathway's proteins.

Steps, following the curated links (steps without a link are placed after those that make their inputs):

Reaction 1: 2-isopropylmalate synthase
Inputs: KIV + Ac-CoA + H2O
Outputs: 2-isopropylmalate + CoA-SH
Location: cytosol
Catalysed by: Homologues of 2-isopropylmalate synthase B (LOC_OS11G04670.1), 2-isopropylmalate synthase activity (EC 2.3.3.13)
Where:
  KIV = 3-methyl-2-oxobutanoate
  Ac-CoA = acetyl-CoA(4-)
  2-isopropylmalate = (2S)-2-isopropylmalate(2-)
  CoA-SH = coenzyme A(4-)
  Homologues of 2-isopropylmalate synthase B (LOC_OS11G04670.1) = any of BjuA09g08520S, BjuB08g32860S, BjuA02g17890S, BjuB02g64950S, BjuA03g18450S, BjuA02g03040S, BjuA02g17150S, BjuB02g64940S, BjuB04g51490S, BjuA04g22290S, BjuA03g18430S, BjuA03g18440S, BjuB05g17260S
Follows, from another pathway: dihydroxy-acid dehydratase
Followed by: step 2

Reaction 2: 3-isopropylmalate dehydratase
Inputs: 2-isopropylmalate
Outputs: 3-isopropylmalate
Location: cytosol
Catalysed by: 3-isopropylmalate dehydratase, 3-isopropylmalate dehydratase activity (EC 4.2.1.33)
Where:
  3-isopropylmalate = (2R,3S)-3-isopropylmalate(2-)
  3-isopropylmalate dehydratase = any of BjuA08g18140S, Homologues of 3-isopropylmalate dehydratase large subunit 2 (LOC_OS02G03260.1), Homologues of 3-isopropylmalate dehydratase small subunit 2 (LOC_OS02G43830.1)
  Homologues of 3-isopropylmalate dehydratase large subunit 2 (LOC_OS02G03260.1) = any of BjuB07g09870S, BjuB07g09640S, BjuA04g07420S, BjuA08g05840S
  Homologues of 3-isopropylmalate dehydratase small subunit 2 (LOC_OS02G43830.1) = any of BjuB06g55450S, BjuB08g39420S, BjuA03g37640S, BjuA05g03160S
Followed by: step 3

Reaction 3: 3-isopropylmalate dehydrogenase
Inputs: 3-isopropylmalate + NAD+
Outputs: 2-isopropyl-3-oxosuccinate + NADH + H+
Location: cytosol
Catalysed by: 3-isopropylmalate dehydrogenase [mitochondrial matrix], 3-isopropylmalate dehydrogenase activity (EC 1.1.1.85)
Where:
  2-isopropyl-3-oxosuccinate = (2S)-2-isopropyl-3-oxosuccinate(2-)
  3-isopropylmalate dehydrogenase = any of Homologues of IDH (NAD) r2 (LOC_OS04G40310.1, Homologues of IDH (NAD) c (LOC_OS01G16900.1)
  Homologues of IDH (NAD) r2 (LOC_OS04G40310.1 = any of BjuB03g48020S, BjuA08g18270S
  Homologues of IDH (NAD) c (LOC_OS01G16900.1) = any of BjuA03g56610S, BjuA05g33850S, BjuB08g60330S, BjuA02g41260S, BjuB01g04970S, BjuB07g12810S, BjuB05g37060S

Reaction 4: Branched-chain amino acid aminotransferase
Inputs: KIC + L-Glu
Outputs: L-Leu + 2OG
Location: cytosol
Catalysed by: Homologues of cytokinin-O-glucosyltransferase 2 (LOC_OS04G25800.1), branched-chain-amino-acid:2-oxoglutarate transaminase activity (EC 2.6.1.42)
Where:
  KIC = 4-methyl-2-oxopentanoate
  L-Glu = L-glutamate(1-)
  L-Leu = L-leucine zwitterion
  2OG = 2-oxoglutarate(2-)
  Homologues of cytokinin-O-glucosyltransferase 2 (LOC_OS04G25800.1) = any of BjuA01g23200S, BjuB08g10320S, BjuA06g27130S, BjuB05g23410S

Genes (35): BjuA01g23200S, BjuA02g03040S, BjuA02g17150S, BjuA02g17890S, BjuA02g41260S, BjuA03g18430S, BjuA03g18440S, BjuA03g18450S, BjuA03g37640S, BjuA03g56610S, BjuA04g07420S, BjuA04g22290S, BjuA05g03160S, BjuA05g33850S, BjuA06g27130S, BjuA08g05840S, BjuA08g18140S, BjuA08g18270S, BjuA09g08520S, BjuB01g04970S, BjuB02g64940S, BjuB02g64950S, BjuB03g48020S, BjuB04g51490S, BjuB05g17260S, BjuB05g23410S, BjuB05g37060S, BjuB06g55450S, BjuB07g09640S, BjuB07g09870S, BjuB07g12810S, BjuB08g10320S, BjuB08g32860S, BjuB08g39420S, BjuB08g60330S

Pathway: Leucine biosynthesis
Plant Reactome R-BJU-1119540; GO: L-leucine biosynthetic process (GO:0009098)

Parent pathway: Amino acid biosynthesis